(R)-pantothenate biosynthesis in Marinobacter daqiaonensis

Class: Cofactor biosynthesis. Proteins placed by automatic annotation (unreviewed entries).

Sub-pathway: (R)-pantoate from 3-methyl-2-oxobutanoate
Step 1 of 2: 3-methyl-2-oxobutanoate hydroxymethyltransferase (EC 2.1.2.11). Genes: panB (SAMN05216203_3382, A0A1I6JW47)
  (6R)-5,10-methylene-5,6,7,8-tetrahydrofolate + 3-methyl-2-oxobutanoate + H2O = 2-dehydropantoate + (6S)-5,6,7,8-tetrahydrofolate [RHEA:11824]
Step 2 of 2: 2-dehydropantoate 2-reductase (EC 1.1.1.169). Genes: SAMN05216203_0061 (A0A1I6GGA8), SAMN05216203_1874 (A0A1I6I729)
  (R)-pantoate + NADP(+) = 2-dehydropantoate + NADPH + H(+) [RHEA:16233]

Sub-pathway: (R)-pantothenate from (R)-pantoate and beta-alanine
Step 1 of 1: pantoate--beta-alanine ligase (AMP-forming) (EC 6.3.2.1). Genes: panC (SAMN05216203_3381, A0A1I6JW38)
  (R)-pantoate + beta-alanine + ATP = (R)-pantothenate + AMP + diphosphate + H(+) [RHEA:10912]
